Organism: Panicum miliaceum. Proteins placed by automatic annotation (unreviewed entries).

Sub-pathway: L-histidine from 5-phospho-alpha-D-ribose 1-diphosphate
Step 1 of 9: ATP phosphoribosyltransferase (EC 2.4.2.17). Genes: C2845_PM02G38340 (A0A3L6S699), C2845_PM03G01290 (A0A3L6T3Z6), C2845_PM01G02180 (A0A3L6TG15)
  1-(5-phospho-beta-D-ribosyl)-ATP + diphosphate = 5-phospho-alpha-D-ribose 1-diphosphate + ATP [RHEA:18473]
Step 3 of 9: phosphoribosyl-AMP cyclohydrolase (EC 3.5.4.19); phosphoribosyl-ATP diphosphatase (EC 3.6.1.31). Genes: C2845_PM08G09910 (A0A3L6QZG1)
  1-(5-phospho-beta-D-ribosyl)-5'-AMP + H2O = 1-(5-phospho-beta-D-ribosyl)-5-[(5-phospho-beta-D-ribosylamino)methylideneamino]imidazole-4-carboxamide [RHEA:20049]
  1-(5-phospho-beta-D-ribosyl)-ATP + H2O = 1-(5-phospho-beta-D-ribosyl)-5'-AMP + diphosphate + H(+) [RHEA:22828]
Step 4 of 9: 1-(5-phosphoribosyl)-5-[(5-phosphoribosylamino)methylideneamino]imidazole-4-carboxamide isomerase (EC 5.3.1.16). Genes: C2845_PM05G25180 (A0A3L6T499)
  1-(5-phospho-beta-D-ribosyl)-5-[(5-phospho-beta-D-ribosylamino)methylideneamino]imidazole-4-carboxamide = 5-[(5-phospho-1-deoxy-D-ribulos-1-ylimino)methylamino]-1-(5-phospho-beta-D-ribosyl)imidazole-4-carboxamide [RHEA:15469]
Step 5 of 9: imidazole glycerol-phosphate synthase (EC 4.3.2.10); glutaminase (EC 3.5.1.2). Genes: C2845_PM02G31270 (A0A3L6SAD5), C2845_PM01G09740 (A0A3L6TNT2)
  5-[(5-phospho-1-deoxy-D-ribulos-1-ylimino)methylamino]-1-(5-phospho-beta-D-ribosyl)imidazole-4-carboxamide + L-glutamine = D-erythro-1-(imidazol-4-yl)glycerol 3-phosphate + 5-amino-1-(5-phospho-beta-D-ribosyl)imidazole-4-carboxamide + L-glutamate + H(+) [RHEA:24793]
  L-glutamine + H2O = L-glutamate + NH4(+) [RHEA:15889]
Step 6 of 9: imidazoleglycerol-phosphate dehydratase (EC 4.2.1.19). Genes: C2845_PM16G19720 (A0A3L6PZB9), C2845_PM15G22220 (A0A3L6Q9K1)
  D-erythro-1-(imidazol-4-yl)glycerol 3-phosphate = 3-(imidazol-4-yl)-2-oxopropyl phosphate + H2O [RHEA:11040]
Step 8 of 9: histidinol-phosphatase (EC 3.1.3.15). Genes: C2845_PM07G05570 (A0A3L6SRL4)
  L-histidinol phosphate + H2O = L-histidinol + phosphate [RHEA:14465]
Step 9 of 9: histidinol dehydrogenase (EC 1.1.1.23). Genes: C2845_PM06G12200 (A0A3L6RA21), C2845_PM02G45870 (A0A3L6S684), C2845_PM01G24300 (A0A3L6TP47), C2845_PM01G26060 (A0A3L6TQX3)
  L-histidinol + 2 NAD(+) + H2O = L-histidine + 2 NADH + 3 H(+) [RHEA:20641]

Pathway: L-histidine biosynthesis (amino-acid biosynthesis) in Panicum miliaceum.
